Organism: Brassica napus
Source: MapMan bin assignment (PLAZA 5.0)

Genes assigned to this bin (2):
- A03p26080
- C03p31100

MapMan bin: Solute transport > carrier-mediated transport > CDF superfamily > CDF family > iron/zinc cation transporter (Fe/Zn-CDF)
Identifier: 24.2.9.2.1
Parent bin: Solute transport > carrier-mediated transport > CDF superfamily > CDF family
